Oocyte meiosis - Apaloderma vittatum (bar-tailed trogon)
KEGG pathway avit04114
Organism: Apaloderma vittatum (bar-tailed trogon) (Eukaryotes > Animals > Birds > other Telluraves)
The steps and any description are KEGG's general ones. This genome's genes are matched to them by orthology.
Only part of this genome's gene assignments is listed here.
Class: Cellular Processes > Cell growth and death

Interactions and regulation (reference wiring, genes placed by orthology):
- Key: -> activation, -| inhibition, => induced expression, =| repressed expression, --- binding, -+- dissociation, ..> indirect effect, -/- lost interaction, ... state change.
- INS -> IGF1R
- IGF1 -> IGF1R
- Progesterone is linked to 104273218 [AURKA] (relation type not given)
- 104273218 [AURKA] -> CPEB4/CPEB1/104280849 [CPEB] (phosphorylation)
- PLK1 -> CPEB4/CPEB1/104280849 [CPEB] (phosphorylation)
- MOS -> MAP2K1 (phosphorylation)
- MAP2K1 -> MAPK1 (phosphorylation)
- MAPK1 -> RPS6KA1 group (RPS6KA1, RPS6KA3, 104272029 [RPS6KA], 104278110 [RPS6KA]) (phosphorylation)
- RPS6KA1 group -> BUB1 (phosphorylation)
- BUB1 -> MAD2L1/MAD1L1/MAD2L2
- BUB1 ..> SGO1
- MAD2L1/MAD1L1/MAD2L2 -| ANAPC2 group (ANAPC2, CDC27, ANAPC5, CDC16, ANAPC7, CDC23, ANAPC10, ANAPC13, ANAPC16, 104273248 [APC1]) (phosphorylation)
- SGO1 --- the complex of PPP2R5D group (PPP2R5D, PPP2R5C, PPP2R5A, 104280084 [PPP2R5]) + 104268822 [PPP2C]/104269155 [PPP2C]
- 104271499 [CALM]/104274806 [CALM]/104279037 [CALM] -> PPP3CB group (PPP3CB, PPP3CA, PPP3R1, 104277086 [PPP3C]); CAMK2D/104270707 [CAMK2]/104272461 [CAMK2]
- PPP3CB group -> the complex of ANAPC2 group + CDC20 (dephosphorylation)
- the complex of ANAPC2 group + CDC20 -| PTTG1; 104278166 [CCNB1] (ubiquitination)
- CAMK2D/104270707 [CAMK2]/104272461 [CAMK2] -| FBXO43 (phosphorylation)
- FBXO43 -| CDC20
- the complex of CUL1/SKP1 + BTRC/FBXW11 -| FBXO5
- FBXO5 -| CDC20
- the complex of CUL1/SKP1 + BTRC/FBXW11 -| FBXO43
- CCNE1/CCNE2 -| ANAPC2 group (phosphorylation)
- 104268822 [PPP2C]/104269155 [PPP2C] -> FBXO43 (dephosphorylation)
- PLK1 -| FBXO43 (phosphorylation)
- the complex of CUL1/SKP1 + BTRC/FBXW11 -| FBXO43
- the complex of ANAPC2 group + CDC20 -| CCNB2 (ubiquitination)
- the complex of CDK1 + CCNB2 -> SLK; CPEB4/CPEB1/104280849 [CPEB] (phosphorylation)
- SLK -> PLK1 (phosphorylation)
- the complex of ANAPC2 group + CDC20 -| CCNB2; PTTG1 (ubiquitination)
- the complex of 104278166 [CCNB1] + CDK1 -| FBXO43 (phosphorylation)

Genes:
- CDK1 (104280388): cyclin-dependent kinase 1 isoform X1 [K02087; EC 2.7.11.22, 2.7.11.23]
- BUB1 (104267849): checkpoint serine/threonine-protein kinase [K02178; EC 2.7.11.1]
- 104271499: calmodulin-A-like [K02183]
- 104274806: LOW QUALITY PROTEIN: calmodulin-A-like [K02183]
- 104279037: calmodulin-like protein 4 [K02183]
- MAD2L1 (104272975): mitotic spindle assembly checkpoint protein MAD2 [K02537]
- CPEB4 (104269453): cytoplasmic polyadenylation element-binding protein 4 [K02602]
- CPEB1 (104270356): cytoplasmic polyadenylation element-binding protein 1 [K02602]
- 104280849: cytoplasmic polyadenylation element-binding protein 3-like [K02602]
- SKP1 (104269132): S-phase kinase-associated protein 1 [K03094]
- CUL1 (104278793): cullin-1 [K03347]
- 104273248: anaphase-promoting complex subunit 1 [K03348]
- ANAPC2 (104275691): anaphase-promoting complex subunit 2 [K03349]
- CDC27 (104273919): LOW QUALITY PROTEIN: cell division cycle protein 27 homolog [K03350]
- ANAPC5 (104267240): anaphase-promoting complex subunit 5 [K03352]
- CDC16 (104273194): cell division cycle protein 16 homolog [K03353]
- ANAPC7 (104267742): anaphase-promoting complex subunit 7 [K03354]
- CDC23 (104267822): anaphase-promoting complex subunit 8 [K03355]
- ANAPC10 (104280363): anaphase-promoting complex subunit 10 [K03357]
- BTRC (104274474): F-box and WD-40 domain protein 1/11 [K03362]
- FBXW11 (104280328): F-box and WD-40 domain protein 1/11 [K03362]
- CDC20 (104270078): cell division cycle 20, cofactor of APC complex [K03363]
- 104272387: cAMP-dependent protein kinase catalytic subunit beta [K04345; EC 2.7.11.11]
- PPP3CB (104269130): serine/threonine-protein phosphatase 2B catalytic subunit beta isoform isoform X1 [K04348; EC 3.1.3.16]
- PPP3CA (104273974): serine/threonine-protein phosphatase 2B catalytic subunit alpha isoform [K04348; EC 3.1.3.16]
- 104277086: serine/threonine-protein phosphatase 2B catalytic subunit gamma isoform [K04348; EC 3.1.3.16]
- MOS (104267012): proto-oncogene serine/threonine-protein kinase mos [K04367; EC 2.7.11.1]
- MAP2K1 (104270203): dual specificity mitogen-activated protein kinase kinase 1 [K04368; EC 2.7.12.2]
- MAPK1 (104274457): mitogen-activated protein kinase 1 [K04371; EC 2.7.11.24]
- 104272029: ribosomal protein S6 kinase alpha-2 [K04373; EC 2.7.11.1]
- RPS6KA1 (104275098): ribosomal protein S6 kinase alpha-1 [K04373; EC 2.7.11.1]
- 104278110: ribosomal protein S6 kinase alpha-6 [K04373; EC 2.7.11.1]
- RPS6KA3 (104280064): ribosomal protein S6 kinase alpha-3 isoform X1 [K04373; EC 2.7.11.1]
- 104268822: serine/threonine-protein phosphatase 2A catalytic subunit alpha isoform [K04382; EC 3.1.3.16]
- 104269155: serine/threonine-protein phosphatase 2A catalytic subunit beta isoform-like [K04382; EC 3.1.3.16]
- 104274453: mitogen-activated protein kinase 12-like [K04441; EC 2.7.11.24]
- MAPK13 (104275886): mitogen-activated protein kinase 13 [K04441; EC 2.7.11.24]
- 104279040: mitogen-activated protein kinase 11-like [K04441; EC 2.7.11.24]
- 104279490: mitogen-activated protein kinase 12-like [K04441; EC 2.7.11.24]
- 104279806: mitogen-activated protein kinase 14 [K04441; EC 2.7.11.24]
- 104270707: calcium/calmodulin-dependent protein kinase type II subunit alpha [K04515; EC 2.7.11.17]
- CAMK2D (104272066): calcium/calmodulin-dependent protein kinase type II subunit delta [K04515; EC 2.7.11.17]
- 104272461: calcium/calmodulin-dependent protein kinase type II subunit gamma-like [K04515; EC 2.7.11.17]
- INS (104279700): insulin [K04526]
- ITPR3 (104276386): inositol 1,4,5-trisphosphate receptor type 3 [K04960]
- IGF1R (104273657): insulin-like growth factor 1 receptor [K05087; EC 2.7.10.1]
- IGF1 (104277162): insulin-like growth factor I [K05459]
- 104281286: phosphatidylinositol phospholipase C, zeta [K05861; EC 3.1.4.11]
- 104278166: G2/mitotic-specific cyclin-B1 [K05868]
- PPP3R1 (104280397): calcineurin subunit B type 1 [K06268]
- PPP1CC (104268723): serine/threonine-protein phosphatase PP1-gamma catalytic subunit [K06269; EC 3.1.3.16]
- PPP1CB (104278899): serine/threonine-protein phosphatase PP1-beta catalytic subunit [K06269; EC 3.1.3.16]
- CCNE1 (104274748): G1/S-specific cyclin-E1 [K06626]
- CCNE2 (104278139): G1/S-specific cyclin-E1 [K06626]
- YWHAE (104277632): 14-3-3 protein epsilon isoform X1 [K06630]
- PLK1 (104273846): polo-like kinase 1 [K06631; EC 2.7.11.21]
- PTTG1 (104279623): securin [K06635]
- SMC1B (104275618): structural maintenance of chromosome 1 [K06636]
- SMC3 (104271744): structural maintenance of chromosome 3 (chondroitin sulfate proteoglycan 6) [K06669]
- MAD1L1 (104271802): mitotic spindle assembly checkpoint protein MAD1 [K06679]
- ADCY5 (104270788): adenylate cyclase type 5 [K08045; EC 4.6.1.1]
- 104269827: adenylate cyclase type 7-like [K08047; EC 4.6.1.1]
- ADCY8 (104279107): adenylate cyclase type 8 [K08048; EC 4.6.1.1]
- ADCY9 (104273239): adenylate cyclase type 9 [K08049; EC 4.6.1.1]
- SLK (104272255): STE20-like kinase [K08836; EC 2.7.11.1]
- FBXO5 (104276594): F-box protein 5 [K10292]
- FBXO43 (104266971): F-box protein 43 [K10318]
- 104273218: LOW QUALITY PROTEIN: aurora kinase A-like [K11481; EC 2.7.11.1]
- SGO1 (104269512): shugoshin-like 1 [K11580]
- PPP2R5D (104271506): serine/threonine-protein phosphatase 2A 56 kDa regulatory subunit delta isoform [K11584]
- PPP2R5C (104275373): serine/threonine-protein phosphatase 2A 56 kDa regulatory subunit gamma isoform isoform X1 [K11584]
- PPP2R5A (104278487): serine/threonine-protein phosphatase 2A 56 kDa regulatory subunit alpha isoform [K11584]
- 104280084: serine/threonine-protein phosphatase 2A 56 kDa regulatory subunit epsilon isoform-like [K11584]
- ANAPC13 (104278028): anaphase-promoting complex subunit 13 [K12456]
- MAD2L2 (104272600): mitotic spindle assembly checkpoint protein MAD2B [K13728]
- YWHAB (104269042): 14-3-3 protein beta\/alpha [K16197]
- YWHAQ (104272123): 14-3-3 protein theta [K16197]
- YWHAZ (104279748): 14-3-3 protein zeta\/delta [K16197]
- YWHAH (104271720): 14-3-3 protein eta [K16198]
- CCNB2 (104267721): G2/mitotic-specific cyclin-B2 [K21770]
- ANAPC16 (104273578): anaphase-promoting complex subunit 16 [K25229]
